Gemmobacter-aquarius (paromita98/RECONSTRUCTION-OF-GENOME-SCALE-METABOLIC-MODEL): superoxide radicals degradation
Organism: Paragemmobacter aquarius
4 reactions and 1 gene.

1. hydrogen-peroxide:hydrogen-peroxide oxidoreductase, EC 1.11.1.6, 1.11.1.21
   2 H2O2 -> 2 H2O + O2  (cytosol)
   Genes: NZ_CP028919_1_191968_194004

2. methanol:hydrogen-peroxide oxidoreductase, EC 1.11.1.6, 1.11.1.21
   H2O2 + Methanol -> 2 H2O + Formaldehyde  (cytosol)
   Genes: NZ_CP028919_1_191968_194004

3. Hydorogen-peroxide:hydrogen-peroxide oxidoreductase, EC 1.11.1.6, 1.11.1.21
   4 O2 + 2 3-Hydroxyanthranilate -> 2 H+ + 2 H2O2 + 2 O2- + Cinnavalininate  (cytosol)
   Genes: NZ_CP028919_1_191968_194004

4. Superoxide:superoxide oxidoreductase, EC 1.15.1.1
   2 H+ + 2 O2- -> H2O2 + O2  (cytosol)